EMBL GEMs Corallococcus coralloides DSM 2259: Pyruvate metabolism
Organism: Corallococcus coralloides DSM 2259
9 reactions and 14 genes.
The model file names no subsystems; reactions are grouped by the subsystem or pathway that their identifiers have in BiGG, VMH, KEGG or MetaCyc, so a group may be only a fragment of its pathway.

1. Acetate kinase (ACKr), EC 2.7.2.15
   Acetate + ATP ⇌ Acetyl phosphate + ADP  (cytosol)
   Genes: WP_014397946.1

2. Acetyl-CoA synthetase (ACS), EC 6.2.1.1
   Acetate + ATP + CoA → Acetyl-CoA + AMP + Diphosphate  (cytosol)
   Genes: WP_014398310.1 or WP_014399168.1

3. Aldose reductase (acetol) (ALR3)
   Acetol + H+ + NADPH → (S)-Propane-1,2-diol + NADP+  (cytosol)

4. Lactate racemase (LacR), EC 5.1.2.1
   L-Lactate ⇌ D-Lactate  (cytosol)
   Genes: WP_014394385.1

5. D-Lactaldehyde NAD+ oxidoreductase (glutathione-formylating) (LALDO)
   Reduced glutathione + D-Lactaldehyde + NAD+ ⇌ H+ + (R)-S-Lactoylglutathione + NADH  (cytosol)
   Genes: WP_014396689.1 or WP_014399540.1

6. Sodium transport out via ABC system (NAabcO), EC 3.6.3.15, 3.6.3.7
   ATP [cytosol] + H2O [cytosol] + Sodium [cytosol] → ADP [cytosol] + H+ [cytosol] + Phosphate [cytosol] + Sodium [extracellular space]
   Genes: WP_014400190.1 and WP_014400191.1

7. Pyruvate Oxidase (2) (POX2)
   H+ + H2O + 1.5 O2 + Phosphate + Pyruvate → Acetyl phosphate + CO2 + 2 Hydrogen peroxide  (cytosol)
   Genes: WP_014400770.1

8. Alcohol dehydrogenase  reverse rxn  acetaldehyde   ethanol (ALCD2ir), EC 1.1.1.71
   Acetaldehyde + H+ + NADH → Ethanol + NAD+  (cytosol)
   Genes: WP_014396417.1 or WP_014397372.1 or WP_014398907.1

9. Alcohol dehydrogenase (ethanol) (ALCD2x), EC 1.1.1.71
   Ethanol + NAD+ ⇌ Acetaldehyde + H+ + NADH  (cytosol)
   Genes: WP_014393279.1 or WP_014395549.1 or WP_014396417.1 or WP_014396689.1 or WP_014398907.1

Genes: WP_014397946.1, WP_014398310.1, WP_014399168.1, WP_014396417.1, WP_014397372.1, WP_014398907.1, WP_014393279.1, WP_014395549.1, WP_014396689.1, WP_014394385.1, WP_014399540.1, WP_014400190.1, WP_014400191.1, WP_014400770.1